# Glutathione metabolism - Streptomyces graminofaciens
KEGG pathway sgrf00480
Organism: Streptomyces graminofaciens (Prokaryotes > Bacteria > Actinomycetota > Streptomyces)
Genes are placed on KEGG's reference pathway by orthology. The organism may not use every step.
Class: Metabolism > Metabolism of other amino acids

Reactions
L-Glutamate => gamma-L-Glutamyl-L-cysteine. ATP + L-Glutamate + L-Cysteine <=> ADP + Orthophosphate + gamma-L-Glutamyl-L-cysteine (R00894, EC 6.3.2.2). Catalysed by glutamate---cysteine ligase: SGFS_097290; glutamate---cysteine ligase / carboxylate-amine ligase: SGFS_082630.
5-Oxoproline => L-Glutamate. ATP + 5-Oxoproline + 2 H2O <=> ADP + Orthophosphate + L-Glutamate (R00251, EC 3.5.2.9). Catalysed by 5-oxoprolinase (ATP-hydrolysing): SGFS_093960; 5-oxoprolinase (ATP-hydrolysing) subunit A: SGFS_093810.
Glutathione => Glutathione disulfide. Hydrogen peroxide + 2 Glutathione <=> Glutathione disulfide + 2 H2O (R00274, EC 1.11.1.9). Catalysed by glutathione peroxidase: SGFS_053510.
Glutathione => Cys-Gly + L-Glutamate. Glutathione + H2O <=> Cys-Gly + L-Glutamate (R00494, EC 3.4.19.13). Catalysed by gamma-glutamyltranspeptidase / glutathione hydrolase: SGFS_030500, SGFS_030650.
Cys-Gly => Glycine + L-Cysteine. Cys-Gly + H2O <=> L-Cysteine + Glycine (R00899, EC 3.4.11.1, 3.4.11.2). Catalysed by leucyl aminopeptidase: SGFS_084010; aminopeptidase N: SGFS_076210, SGFS_076360, SGFS_085980.
Glutathione + L-Amino acid => (5-L-Glutamyl)-L-amino acid + Cys-Gly. Glutathione + L-Amino acid <=> Cys-Gly + (5-L-Glutamyl)-L-amino acid (R01262, EC 2.3.2.2). Catalysed by gamma-glutamyltranspeptidase / glutathione hydrolase: SGFS_030500, SGFS_030650.
R-S-Glutathione => R-S-Cysteinylglycine + L-Glutamate. R-S-Glutathione + H2O <=> R-S-Cysteinylglycine + L-Glutamate (R03916, EC 2.3.2.2). Catalysed by gamma-glutamyltranspeptidase / glutathione hydrolase: SGFS_030500, SGFS_030650.
R-S-Cysteinylglycine => S-Substituted L-cysteine + Glycine. R-S-Cysteinylglycine + H2O <=> S-Substituted L-cysteine + Glycine (R04951, EC 3.4.11.1, 3.4.11.2). Catalysed by leucyl aminopeptidase: SGFS_084010; aminopeptidase N: SGFS_076210, SGFS_076360, SGFS_085980.
NADP+ => NADPH. Isocitrate + NADP+ <=> 2-Oxoglutarate + CO2 + NADPH + H+ (R00267, EC 1.1.1.42). Catalysed by isocitrate dehydrogenase: SGFS_025190.
NADP+ => NADPH. 6-Phospho-D-gluconate + NADP+ <=> D-Ribulose 5-phosphate + CO2 + NADPH + H+ (R01528, EC 1.1.1.44). Catalysed by 6-phosphogluconate dehydrogenase: SGFS_024820, SGFS_028600, SGFS_059940.
NADP+ => NADPH. beta-D-Glucose 6-phosphate + NADP+ <=> D-Glucono-1,5-lactone 6-phosphate + NADPH + H+ (R02736, EC 1.1.1.363, 1.1.1.49). Catalysed by glucose-6-phosphate 1-dehydrogenase: SGFS_028570, SGFS_087290.
Putrescine => Spermidine. S-Adenosylmethioninamine + Putrescine <=> 5'-Methylthioadenosine + Spermidine (R01920, EC 2.5.1.16). Catalysed by spermidine synthase: SGFS_066220.
Cadaverine => Aminopropylcadaverine. S-Adenosylmethioninamine + Cadaverine <=> 5'-Methylthioadenosine + Aminopropylcadaverine (R08359, EC 2.5.1.16). Catalysed by spermidine synthase: SGFS_066220.
